Organism: Paraburkholderia atlantica. Proteins placed by automatic annotation (unreviewed entries).

Member: phenylacetate--CoA ligase (EC 6.2.1.30). Genes: HDG40_006894 (A0A6I1Q556), HDG40_004886 (A0A7W8QA90)
  2-phenylacetate + ATP + CoA = phenylacetyl-CoA + AMP + diphosphate [RHEA:20956]

Pathway: phenylacetate degradation (aromatic compound metabolism) in Paraburkholderia atlantica.
